One subsystem of EMBL GEMs Desulfotomaculum nigrificans CO 1 SRB, a genome-scale metabolic model of Desulfotomaculum nigrificans CO 1 SRB: 5 reactions and 2 genes.
The model file names no subsystems; reactions are grouped by the subsystem or pathway that their identifiers have in BiGG, VMH, KEGG or MetaCyc, so a group may be only a fragment of its pathway.

- H+ + NADH + O2 + 4-Hydroxyphenylacetate → H2O + NAD+ + 3-4-Dihydroxyphenylacetate in the cytosol. 4 hydroxyphenylacetate 3 monooxygenase nadh (EC 1.14.14.9), no gene assigned.
- O2 + 3-4-Dihydroxyphenylacetate → H+ + 2-Hydroxy-5-carboxymethylmuconate-Semialdehyde in the cytosol. 3 4 dihydroxyphenylacetate 2 3 dioxygenase (EC 1.13.11.15), encoded by WP_003544649.1.
- H2O + NAD+ + 2-Hydroxy-5-carboxymethylmuconate-Semialdehyde → 2 H+ + NADH + 5-Carboxymethyl-2-hydroxymuconate in the cytosol. 4 carboxy 2 hydroxymuconate 6 semialdehyde dehydrogenase (EC 1.2.1.60), no gene assigned.
- 5-Carboxymethyl-2-hydroxymuconate → 5-Carboxy-2-oxohept-3-enedioate in the cytosol. 5 carboxymethyl 2 hydroxymuconate delta isomerase (EC 5.3.3.10), no gene assigned.
- H+ + 5-Carboxy-2-oxohept-3-enedioate → CO2 + 2-Hydroxyhepta-2-4-dienedioate in the cytosol. 5 carboxy 2 oxohept 3 enedioate decarboxylation, encoded by WP_013810761.1.

Genes: WP_003544649.1, WP_013810761.1

Subsystem: 4 hydroxyphenylacetate catabolism